One subsystem of EMBL GEMs Mannheimia succiniciproducens MBEL55E, a genome-scale metabolic model of Mannheimia succiniciproducens MBEL55E: 13 reactions and 16 genes.
The model file names no subsystems; reactions are grouped by the subsystem or pathway that their identifiers have in BiGG, VMH, KEGG or MetaCyc, so a group may be only a fragment of its pathway.

1. Aspartate kinase, EC 2.7.2.4
   L-Aspartate + ATP ⇌ 4-Phospho-L-aspartate + ADP  (cytosol)
   Genes: WP_011200781.1 or WP_011200871.1

2. Aspartate-semialdehyde dehydrogenase, EC 1.2.1.11
   L-Aspartate 4-semialdehyde + NADP+ + Phosphate ⇌ 4-Phospho-L-aspartate + H+ + NADPH  (cytosol)
   Genes: WP_011199190.1 or WP_041639725.1

3. L-allo-threonine dehydrogenase, EC 1.1.1.381
   L-Allo-threonine + NADP+ ⇌ L-2-Amino-3-oxobutanoate + H+ + NADPH  (cytosol)
   Genes: WP_011200740.1 or WP_011201315.1

4. Homoserine dehydrogenase (NADPH), EC 1.1.1.3
   L-Homoserine + NADP+ ⇌ L-Aspartate 4-semialdehyde + H+ + NADPH  (cytosol)
   Genes: WP_011200871.1

5. Dihydrodipicolinate synthase
   L-Aspartate 4-semialdehyde + Pyruvate → 2,3-Dihydrodipicolinate + H+ + 2 H2O  (cytosol)
   Genes: WP_011199251.1 or WP_011199447.1 or WP_011199464.1

6. Dihydrodipicolinate reductase (NADPH), EC 1.3.1.26
   2,3-Dihydrodipicolinate + H+ + NADPH → NADP+ + 2,3,4,5-Tetrahydrodipicolinate  (cytosol)
   Genes: WP_011200148.1

7. Tetrahydrodipicolinate succinylase, EC 2.3.1.117
   H2O + Succinyl-CoA + 2,3,4,5-Tetrahydrodipicolinate → CoA + N-Succinyl-2-L-amino-6-oxoheptanedioate  (cytosol)
   Genes: WP_011200351.1

8. Succinyldiaminopimelate transaminase, EC 2.6.1.17
   2-Oxoglutarate + N-Succinyl-LL-2,6-diaminoheptanedioate ⇌ L-Glutamate + N-Succinyl-2-L-amino-6-oxoheptanedioate  (cytosol)

9. Homoserine kinase, EC 2.7.1.39
   ATP + L-Homoserine → ADP + H+ + O-Phospho-L-homoserine  (cytosol)
   Genes: WP_011200870.1

10. Threonine synthase, EC 4.2.3.1
   H2O + O-Phospho-L-homoserine → Phosphate + L-Threonine  (cytosol)
   Genes: WP_011200869.1

11. Succinyl-diaminopimelate desuccinylase, EC 3.5.1.18
   H2O + N-Succinyl-LL-2,6-diaminoheptanedioate → LL-2,6-Diaminoheptanedioate + Succinate  (cytosol)
   Genes: WP_011199853.1

12. Diaminopimelate epimerase, EC 5.1.1.7
   LL-2,6-Diaminoheptanedioate ⇌ Meso-2,6-Diaminoheptanedioate  (cytosol)
   Genes: WP_011200949.1

13. Diaminopimelate decarboxylase, EC 4.1.1.20
   Meso-2,6-Diaminoheptanedioate + H+ → CO2 + L-Lysine  (cytosol)
   Genes: WP_011201239.1

Subsystem: Threonine and Lysine Metabolism